Pathway: Viral life cycle - HIV-1 - Sphingobium sp. TKS
KEGG pathway spht03250
Organism: Sphingobium sp. TKS (Prokaryotes > Bacteria > Alphaproteobacteria > Sphingobium)
Derived from the reference map by orthology, which does not show that the pathway is active here.
Class: Genetic Information Processing > Information processing in viruses

Genes
- K426_17750: peptidyl-prolyl cis-trans isomerase (rotamase) - cyclophilin family protein [K03767; EC 5.2.1.8]
- K426_18495: cyclophilin type peptidyl-prolyl cis-trans isomerase [K03767; EC 5.2.1.8]
